Pathway: ABC transporters - Rahnella sikkimica
KEGG pathway rox02010
Organism: Rahnella sikkimica (Prokaryotes > Bacteria > Enterobacteria > Rahnella)
Genes are placed on KEGG's reference pathway by orthology. The organism may not use every step.
Class: Environmental Information Processing > Membrane transport

The ATP-binding cassette (ABC) transporters form one of the largest known protein families, and are widespread in bacteria, archaea, and eukaryotes. They couple ATP hydrolysis to active transport of a wide variety of substrates such as ions, sugars, lipids, sterols, peptides, proteins, and drugs. The structure of a prokaryotic ABC transporter usually consists of three components; typically two integral membrane proteins each having six transmembrane segments, two peripheral proteins that bind and hydrolyze ATP, and a periplasmic (or lipoprotein) substrate-binding protein. Many of the genes for the three components form operons as in fact observed in many bacterial and archaeal genomes. On the other hand, in a typical eukaryotic ABC transporter, the membrane spanning protein and the ATP-binding protein are fused, forming a multi-domain protein with the membrane-spanning domain (MSD) and the nucleotide-binding domain (NBD).

[Interactions and regulation (reference wiring, genes placed by orthology)]
- Sulfate/Thiosulfate is linked to the complex of BV494_00760 [cysA] + BV494_00755 [cysW] + BV494_00750 [cysU] + BV494_00745 [cysP] (relation type not given).
- Orthophosphate is linked to the complex of BV494_16740 [pstB] + BV494_16745 [pstA] + BV494_16750 [pstC] + BV494_16755 [pstS] (relation type not given).
- Molybdate/Tungstate is linked to the complex of BV494_11600 [wtpB] + BV494_11605 [wtpA] (relation type not given).
- L-Lysine/L-Arginine/L-Ornithine is linked to the complex of BV494_10585 [argT]/BV494_12350 [argT]/BV494_12420 [argT] + BV494_01500 [hisQ] + BV494_01505 [hisM] + BV494_01510 [hisP] (relation type not given).
- L-Glutamine is linked to the complex of glnQ + BV494_02145 [glnP] + BV494_02150 [glnH] (relation type not given).
- Orthophosphoric monoester is linked to the complex of BV494_10345 [phnC] + BV494_10330 [phnE]/BV494_10335 [phnE] + BV494_10340 [phnD] (relation type not given).
- L-Histidine is linked to the complex of BV494_01510 [hisP] + BV494_01500 [hisQ] + BV494_01505 [hisM] + BV494_01495 [hisJ] (relation type not given).
- Lipopolysaccharide is linked to BV494_19895 [wzm] (relation type not given).
- Alkanesulfonate is linked to the complex of BV494_02790 [ssuB] + ssuC + BV494_02805 [ssuA] (relation type not given).
- L-Arginine is linked to the complex of BV494_02460 [artQ] + artM + BV494_02465 [artI] + BV494_02450 [artJ] (relation type not given).
- L-Glutamate/L-Aspartate is linked to the complex of artP + BV494_11120 [gltJ] + BV494_11125 [gltK] + BV494_11115 [gltI] (relation type not given).
- Thiamine is linked to the complex of thiQ + thiP + BV494_13555 [thiB] (relation type not given).
- Fe3+ is linked to the complex of BV494_02955 [afuC] group (BV494_02955 [afuC], BV494_02980 [afuC], BV494_06045 [afuC], BV494_06390 [afuC]) + BV494_02960 [afuB] group (BV494_02960 [afuB], BV494_02975 [afuB], BV494_06035 [afuB], BV494_06400 [afuB]) + BV494_02965 [afuA] group (BV494_02965 [afuA], BV494_02970 [afuA], BV494_06040 [afuA], BV494_06395 [afuA]) (relation type not given).
- Molybdate is linked to the complex of BV494_10690 [modF] + BV494_10665 [modC] + modB + BV494_10675 [modA]/BV494_18750 [modA] (relation type not given).
- L-Cystine is linked to the complex of BV494_05375 [tcyC]/BV494_06930 [tcyC] + BV494_05380 [tcyB]/BV494_06935 [tcyB] + BV494_05370 [tcyA]/BV494_06940 [tcyA] (relation type not given).
- L-Amino acid is linked to the complex of BV494_18805 [aapP] + BV494_18810 [aapM] + BV494_18815 [aapQ] + BV494_18820 [aapJ] (relation type not given).
- Lipoprotein is linked to the complex of lolD + BV494_09595 [lolC_E_F]/BV494_09605 [lolC_E_F] (relation type not given).
- Putrescine is linked to the complex of BV494_07130 [potI] + potG + BV494_07145 [potF] + BV494_07135 [potH] (relation type not given).
- Lipopolysaccharide is linked to the complex of BV494_19070 [lptB] + BV494_19560 [lptG] + BV494_19555 [lptF] (relation type not given).
- Heme is linked to the complex of BV494_01270 [ccmA] + BV494_01275 [ccmB] + BV494_01280 [ccmC] (relation type not given).
- Maltose/Maltodextrin is linked to the complex of BV494_03060 [malK] group (BV494_03060 [malK], BV494_19735 [malK], BV494_06110 [msmX], BV494_06430 [msmX]) + malG + BV494_19725 [malF] + BV494_19730 [malE] (relation type not given).
- Betaine/Choline/L-Proline is linked to the complex of BV494_20670 [proV] + BV494_20665 [proW] + BV494_20660 [proX] (relation type not given).
- Betaine/Choline/L-Proline is linked to the complex of BV494_10220 [opuA] + BV494_10215 [opuBD]/BV494_10225 [opuBD] + BV494_10230 [opuC] (relation type not given).
- Galactose oligosaccharide/Cyclomaltodextrin/Maltodextrin is linked to the complex of BV494_03060 [malK] group + BV494_03075 [ganQ] + BV494_03070 [ganP] + BV494_03065 [cycB] (relation type not given).
- L-Valine/L-Leucine/L-Isoleucine is linked to the complex of BV494_00195 [livF]/BV494_08440 [livF] + livG/BV494_00200 [livG]/BV494_08445 [livG] + livM/BV494_00205 [livM]/BV494_08450 [livM] + BV494_00210 [livH]/BV494_08455 [livH]/BV494_18000 [livH] + BV494_00215 [livK]/BV494_08460 [livK]/BV494_17995 [livK] (relation type not given).
- Melibiose/Raffinose/Isomaltotriose is linked to BV494_06110 [msmX]/BV494_06430 [msmX] (relation type not given).
- Mannitol/D-Sorbitol is linked to BV494_03060 [malK] group (relation type not given).
- D-Methionine is linked to the complex of BV494_08420 [metN]/BV494_21425 [metN] + BV494_08415 [metI]/BV494_21420 [metI] + metQ group (metQ, BV494_01240 [metQ], BV494_08425 [metQ], BV494_22810 [metQ]) (relation type not given).
- Urea is linked to the complex of BV494_10545 [urtE]/BV494_16335 [urtE] + BV494_16330 [urtD] + BV494_16325 [urtC] + BV494_16320 [urtB] + BV494_16315 [urtA] (relation type not given).
- Sucrose/Maltose/alpha,alpha-Trehalose is linked to BV494_06110 [msmX]/BV494_06430 [msmX] (relation type not given).
- Oligopeptide is linked to the complex of BV494_03660 [oppF] + oppD + BV494_03650 [oppC] + oppB + BV494_03640 [oppA]/BV494_05045 [oppA]/BV494_09505 [oppA] (relation type not given).
- Dipeptide/Heme/5-Aminolevulinate is linked to the complex of dppF + BV494_16240 [dppD] + BV494_16245 [dppC] + BV494_16250 [dppB] + BV494_01520 [dppA]/BV494_16255 [dppA] (relation type not given).
- alpha,alpha-Trehalose/Maltose is linked to BV494_03060 [malK]/BV494_19735 [malK] (relation type not given).
- Glutathione is linked to the complex of BV494_02350 [gsiA]/BV494_06720 [gsiA] + BV494_02365 [gsiD]/BV494_03555 [gsiD]/BV494_06705 [gsiD] + BV494_02360 [gsiC] group (BV494_02360 [gsiC], BV494_03560 [gsiC], BV494_05280 [gsiC], BV494_06710 [gsiC]) + BV494_02355 [gsiB]/BV494_03565 [gsiB]/BV494_06715 [gsiB] (relation type not given).
- Cellobiose is linked to BV494_06110 [msmX]/BV494_06430 [msmX] (relation type not given).
- alpha-1,5-L-Arabinobiose/alpha-1,5-L-Arabinotriose/alpha-1,5-L-Arabinotetraose is linked to BV494_06110 [msmX]/BV494_06430 [msmX] (relation type not given).
- Chitobiose is linked to BV494_06110 [msmX]/BV494_06430 [msmX] (relation type not given).
- Phospholipid is linked to the complex of BV494_19100 [mlaF] + BV494_19105 [mlaE] + BV494_19115 [mlaC] + BV494_19110 [mlaD] + BV494_19120 [mlaB] (relation type not given).
- Vitamin B12 is linked to the complex of BV494_08915 [btuD] + BV494_08925 [btuC] + BV494_13090 [btuF] (relation type not given).
- Fe(III)hydroxamate is linked to the complex of BV494_05105 [fhuD]/BV494_13120 [fhuD] + BV494_05100 [fhuB]/BV494_13115 [fhuB] + BV494_13125 [fhuC] (relation type not given).
- D-Glucose/D-Mannose is linked to BV494_06110 [msmX]/BV494_06430 [msmX] (relation type not given).
- Zinc cation is linked to the complex of BV494_04360 [znuC] + BV494_04355 [znuB] + BV494_04365 [znuA] (relation type not given).
- Fe2+/Manganese is linked to the complex of BV494_22305 [sitB] + BV494_22295 [sitD] + BV494_22300 [sitC] + BV494_22310 [sitA] (relation type not given).
- L-Arabinose is linked to the complex of araG + araH + BV494_06370 [araF] (relation type not given).
- Methyl beta-D-galactoside is linked to the complex of BV494_02415 [mglA] + BV494_02420 [mglC] + BV494_02410 [mglB] (relation type not given).
- D-Xylose is linked to the complex of BV494_07275 [xylG] + BV494_07270 [xylH] + BV494_07280 [xylF] (relation type not given).
- AI-2/D-Ribose/D-Xylose is linked to the complex of BV494_00250 [rbsA]/BV494_16860 [rbsA] + BV494_00255 [rbsC]/BV494_16865 [rbsC] + BV494_00245 [rbsB]/BV494_16870 [rbsB] (relation type not given).
- D-Galactofuranose is linked to the complex of BV494_17615 [ytfQ] + BV494_17620 [ytfR] + BV494_17625 [ytfT]/BV494_17630 [ytfT] (relation type not given).
- D-Rhamnose is linked to the complex of BV494_23500 [rhaT] + BV494_23510 [rhaQ] + BV494_23505 [rhaP] + BV494_23495 [rhaS] (relation type not given).
- AI-2 is linked to the complex of BV494_07320 [lsrA] + BV494_07310 [lsrD] + BV494_07315 [lsrC] + BV494_07305 [lsrB] (relation type not given).
- sn-Glycerol 3-phosphate is linked to the complex of ugpC/BV494_05770 [ugpC]/BV494_12465 [ugpC] + BV494_05785 [ugpE]/BV494_12475 [ugpE]/BV494_18035 [ugpE] + BV494_05780 [ugpA]/BV494_12480 [ugpA]/BV494_18030 [ugpA] + BV494_05775 [ugpB]/BV494_12460 [ugpB]/BV494_18025 [ugpB] (relation type not given).

[Genes]
- BV494_00745: thiosulfate transporter subunit [K02048]
- BV494_17380: sulfate transporter subunit [K23163]
- BV494_00750: sulfate ABC transporter permease subunit CysT [K02046]
- BV494_00755: sulfate ABC transporter permease subunit CysW [K02047]
- BV494_00760: sulfate ABC transporter ATP-binding protein [K02045; EC 7.3.2.3]
- BV494_11605: ABC transporter substrate-binding protein [K15495]
- BV494_11600: sulfate ABC transporter permease [K15496]
- BV494_02805: aliphatic sulfonate ABC transporter substrate-binding protein [K15553]
- ssuC (BV494_02795): alkanesulfonate transporter permease subunit [K15554]
- BV494_02790: aliphatic sulfonates ABC transporter ATP-binding protein [K15555; EC 7.6.2.14]
- BV494_10675: molybdate ABC transporter substrate-binding protein [K02020]
- BV494_18750: molybdate ABC transporter substrate-binding protein [K02020]
- modB (BV494_10670): molybdate ABC transporter permease [K02018]
- BV494_10665: molybdenum ABC transporter ATP-binding protein [K02017; EC 7.3.2.5]
- BV494_10690: molybdate ABC transporter ATP-binding protein ModF [K05776]
- BV494_02965: iron ABC transporter substrate-binding protein [K02012]
- BV494_02970: iron ABC transporter substrate-binding protein [K02012]
- BV494_06040: ABC transporter substrate-binding protein [K02012]
- BV494_06395: ABC transporter substrate-binding protein [K02012]
- BV494_02960: iron ABC transporter permease [K02011]
- BV494_02975: spermidine/putrescine ABC transporter permease [K02011]
- BV494_06035: ABC transporter permease [K02011]
- BV494_06400: ABC transporter permease [K02011]
- BV494_02955: amino acid ABC transporter substrate-binding protein [K02010; EC 7.2.2.7]
- BV494_02980: lipase [K02010; EC 7.2.2.7]
- BV494_06045: spermidine/putrescine ABC transporter ATP-binding protein [K02010; EC 7.2.2.7]
- BV494_06390: ABC transporter substrate-binding protein [K02010; EC 7.2.2.7]
- BV494_13555: thiamine ABC transporter substrate binding subunit [K02064]
- thiP (BV494_13560): thiamine/thiamine pyrophosphate ABC transporter permease ThiP [K02063]
- thiQ (BV494_13565): thiamine ABC transporter ATP-binding protein [K02062; EC 7.6.2.15]
- BV494_07145: spermidine/putrescine ABC transporter substrate-binding protein PotF [K11073]
- BV494_07130: putrescine ABC transporter permease PotI [K11074]
- BV494_07135: putrescine ABC transporter permease PotH [K11075]
- potG (BV494_07140): polyamine ABC transporter ATP-binding protein [K11076; EC 7.6.2.16]
- BV494_20660: glycine betaine ABC transporter substrate-binding protein [K02002]
- BV494_20665: proline/betaine ABC transporter permease ProW [K02001]
- BV494_20670: glycine betaine/L-proline ABC transporter ATP-binding protein [K02000; EC 7.6.2.9]
- BV494_10230: ABC transporter substrate-binding protein [K05845]
- BV494_10215: osmoprotectant uptake system permease [K05846]
- BV494_10225: osmoprotectant uptake system permease [K05846]
- BV494_10220: ATP-binding protein [K05847; EC 7.6.2.9]
- BV494_19730: maltose ABC transporter substrate-binding protein MalE [K10108]
- BV494_19725: maltose ABC transporter permease MalF [K10109]
- malG (BV494_19720): maltose transporter permease [K10110]
- BV494_03060: sugar ABC transporter ATP-binding protein [K10111; EC 7.5.2.-]
- BV494_19735: ABC transporter ATP-binding protein [K10111; EC 7.5.2.-]
- BV494_06110: ABC transporter [K10112; EC 7.5.2.-]
- BV494_06430: glycerol-3-phosphate ABC transporter ATP-binding protein [K10112; EC 7.5.2.-]
- BV494_03065: cyclodextrin-binding protein [K15770]
- BV494_03070: sugar ABC transporter permease [K15771]
- BV494_03075: sugar ABC transporter permease [K15772]
- BV494_19115: phospholipid-binding protein MlaC [K07323]
- BV494_19110: outer membrane lipid asymmetry maintenance protein MlaD [K02067]
- BV494_19105: ABC transporter permease [K02066]
- BV494_19120: anti-sigma B factor antagonist [K07122]
- BV494_19100: phospholipid ABC transporter ATP-binding protein MlaF [K02065]
- BV494_00245: ABC transporter substrate-binding protein [K10439]
- BV494_16870: D-ribose ABC transporter substrate-binding protein RbsB [K10439]
- BV494_00255: ribose ABC transporter permease [K10440]
- BV494_16865: ribose ABC transporter permease [K10440]
- BV494_00250: ABC transporter [K10441; EC 7.5.2.7]
- BV494_16860: ribose ABC transporter ATP-binding protein RbsA [K10441; EC 7.5.2.7]
- BV494_16855: D-ribose pyranase [K06726; EC 5.4.99.62]
- BV494_06370: sugar ABC transporter substrate-binding protein [K10537]
- araH (BV494_06360): L-arabinose ABC transporter permease AraH [K10538]
- araG (BV494_06365): L-arabinose ABC transporter ATP-binding protein AraG [K10539; EC 7.5.2.12]
- BV494_17615: sugar ABC transporter substrate-binding protein [K23508]
- BV494_17625: sugar ABC transporter permease [K23509]
- BV494_17630: sugar ABC transporter permease YjfF [K23509]
- BV494_17620: sugar ABC transporter ATP-binding protein [K10820; EC 7.5.2.9]
- BV494_02410: methyl-galactoside ABC transporter substrate-binding protein [K10540]
- BV494_02420: galactoside ABC transporter permease MglC [K10541]
- BV494_02415: galactose/methyl galactoside ABC transporter ATP-binding protein MglA [K10542; EC 7.5.2.11]
- BV494_07280: D-xylose ABC transporter substrate-binding protein [K10543]
- BV494_07270: sugar ABC transporter permease [K10544]
- BV494_07275: xylose ABC transporter ATP-binding protein [K10545; EC 7.5.2.10]
- BV494_23495: rhamnose ABC transporter substrate-binding protein [K10559]
- BV494_23505: branched-chain amino acid ABC transporter permease [K10560]
- BV494_23510: branched-chain amino acid ABC transporter permease [K10561]
- BV494_23500: D-xylose ABC transporter ATP-binding protein [K10562; EC 7.5.2.-]
- BV494_05775: ABC transporter substrate-binding protein [K05813]
- BV494_12460: ABC transporter substrate-binding protein [K05813]
- BV494_18025: sn-glycerol-3-phosphate ABC transporter substrate-binding protein [K05813]
- BV494_05780: ABC transporter permease [K05814]
- BV494_12480: sugar ABC transporter permease [K05814]
- BV494_18030: glycerol-3-phosphate transporter permease [K05814]
- BV494_05785: ABC transporter permease [K05815]
- BV494_12475: ABC transporter permease [K05815]
- BV494_18035: glycerol-3-phosphate transporter [K05815]
- BV494_05770: ABC transporter ATP-binding protein [K05816; EC 7.6.2.10]
- BV494_12465: ABC transporter ATP-binding protein [K05816; EC 7.6.2.10]
- ugpC (BV494_18040): sn-glycerol-3-phosphate ABC transporter ATP-binding protein UgpC [K05816; EC 7.6.2.10]
- BV494_16755: phosphate ABC transporter substrate-binding protein PstS [K02040]
- BV494_16750: phosphate ABC transporter permease subunit PstC [K02037]
- BV494_16745: phosphate ABC transporter, permease protein PstA [K02038]
- BV494_16740: phosphate ABC transporter ATP-binding protein [K02036; EC 7.3.2.1]
- BV494_10340: phosphonate ABC transporter substrate-binding protein [K02044]
- BV494_10330: phosphonate ABC transporter, permease protein PhnE [K02042]
- BV494_10335: phosphonate ABC transporter, permease protein PhnE [K02042]
- BV494_10345: phosphonate ABC transporter ATP-binding protein [K02041; EC 7.3.2.2]
- BV494_10585: ABC transporter substrate-binding protein [K10013]
- BV494_12350: ABC transporter substrate-binding protein [K10013]
- BV494_12420: ABC transporter substrate-binding protein [K10013]
- BV494_01505: amino acid ABC transporter permease [K10015]
- BV494_01500: amino acid ABC transporter permease [K10016]
- BV494_01510: histidine/lysine/arginine/ornithine ABC transporter ATP-binding protein [K10017; EC 7.4.2.1]
- BV494_01495: histidine ABC transporter substrate-binding protein HisJ [K10014]
- BV494_02150: glutamine ABC transporter substrate-binding protein GlnH [K10036]
- BV494_02145: glutamine ABC transporter permease GlnP [K10037]
- glnQ (BV494_02140): glutamine ABC transporter ATP-binding protein [K10038; EC 7.4.2.1]
- BV494_02450: arginine ABC transporter substrate-binding protein [K09996]
- BV494_02465: arginine ABC transporter substrate-binding protein [K09997]
- artM (BV494_02455): arginine transporter permease subunit ArtM [K09998]
- BV494_02460: arginine transporter permease subunit ArtQ [K09999]
- BV494_11115: glutamate/aspartate ABC transporter substrate-binding protein [K10001]
- BV494_11125: amino acid ABC transporter permease [K10002]
- BV494_11120: amino acid ABC transporter permease [K10003]
- artP (BV494_11130): arginine transporter ATP-binding subunit [K10004; EC 7.4.2.1]
- BV494_18820: amino acid ABC transporter substrate-binding protein [K09969]
- BV494_18815: amino acid ABC transporter permease [K09970]
- BV494_18810: amino acid ABC transporter permease [K09971]
- BV494_18805: ABC transporter ATP-binding protein [K09972; EC 7.4.2.1]
- BV494_05370: amino acid ABC transporter substrate-binding protein [K02424]
- BV494_06940: cystine ABC transporter substrate-binding protein [K02424]
- BV494_05380: cysteine ABC transporter permease [K10009]
- BV494_06935: amino acid ABC transporter permease [K10009]
- BV494_05375: ATP-binding protein [K10010; EC 7.4.2.1]
- BV494_06930: L-cystine ABC transporter ATP-binding protein YecC [K10010; EC 7.4.2.1]
- BV494_00215: amino acid ABC transporter [K01999]
- BV494_08460: branched chain amino acid ABC transporter substrate-binding protein [K01999]
- BV494_17995: leucine ABC transporter subunit substrate-binding protein LivK [K01999]
- BV494_00210: branched-chain amino acid ABC transporter permease [K01997]
- BV494_08455: branched-chain amino acid ABC transporter permease LivH [K01997]
- BV494_18000: branched-chain amino acid ABC transporter permease LivH [K01997]
- BV494_00205: branched-chain amino acid ABC transporter permease [K01998]
- BV494_08450: branched-chain amino acid ABC transporter permease [K01998]
- livM (BV494_18005): high-affinity branched-chain amino acid ABC transporter permease LivM [K01998]
- BV494_00200: ABC transporter ATP-binding protein [K01995]
- BV494_08445: ABC transporter ATP-binding protein [K01995]
- livG (BV494_18010): high-affinity branched-chain amino acid ABC transporter ATP-binding protein LivG [K01995]
- BV494_00195: ABC transporter ATP-binding protein [K01996]
- BV494_08440: ABC transporter ATP-binding protein [K01996]
- BV494_01240: lipoprotein NlpA [K02073]
- BV494_08425: metal ABC transporter substrate-binding protein [K02073]
- metQ (BV494_21415): methionine ABC transporter substrate-binding protein MetQ [K02073]
- BV494_22810: metal ABC transporter substrate-binding protein [K02073]
- metQ (BV494_23735): methionine ABC transporter substrate-binding protein MetQ [K02073]
- BV494_08415: ABC transporter permease [K02072]
- BV494_21420: DL-methionine transporter permease subunit [K02072]
- BV494_08420: methionine ABC transporter ATP-binding protein [K02071]
- BV494_21425: D-methionine ABC transporter, ATP-binding protein [K02071]
- BV494_16315: urea ABC transporter substrate-binding protein [K11959]
- BV494_16320: urea ABC transporter permease subunit UrtB [K11960]
- BV494_16325: urea ABC transporter permease subunit UrtC [K11961]
- BV494_16330: urea ABC transporter ATP-binding protein UrtD [K11962]
- BV494_10545: ABC transporter ATP-binding protein [K11963]
- BV494_16335: urea ABC transporter ATP-binding subunit UrtE [K11963]
- BV494_03640: oligopeptide ABC transporter substrate-binding protein OppA [K15580]
- BV494_05045: oligopeptide ABC transporter substrate-binding protein OppA [K15580]
- BV494_09505: oligopeptide ABC transporter substrate-binding protein OppA [K15580]
- oppB (BV494_03645): oligopeptide transporter permease [K15581]
- BV494_03650: peptide ABC transporter permease [K15582]
- oppD (BV494_03655): ABC transporter ATP-binding protein [K15583]
- BV494_03660: oligopeptide ABC transporter ATP-binding protein OppF [K10823]
- BV494_01520: ABC transporter substrate-binding protein [K12368]
- BV494_16255: ABC transporter substrate-binding protein [K12368]
- BV494_16250: dipeptide ABC transporter permease DppB [K12369]
- BV494_16245: dipeptide ABC transporter permease DppC [K12370]
- BV494_16240: dipeptide ABC transporter ATP-binding protein [K12371]
- dppF (BV494_16235): dipeptide ABC transporter ATP-binding protein [K12372]
- BV494_08555: peptide ABC transporter substrate-binding protein SapA [K19226]
- BV494_08560: antimicrobial peptide ABC transporter permease SapB [K19227]
- BV494_08565: antimicrobial peptide ABC transporter permease SapC [K19228]
- BV494_08570: peptide ABC transporter ATP-binding protein [K19229]
- BV494_08575: peptide ABC transporter ATP-binding protein [K19230]
- BV494_02355: glutathione ABC transporter substrate-binding protein GsiB [K13889]
- BV494_03565: glycosyl transferase [K13889]
- BV494_06715: glutathione ABC transporter substrate-binding protein [K13889]
- BV494_02360: glutathione ABC transporter permease GsiC [K13890]
- BV494_03560: peptide ABC transporter permease [K13890]
- BV494_05280: ABC transporter permease [K13890]
- BV494_06710: glutathione ABC transporter permease GsiC [K13890]
- BV494_02365: glutathione ABC transporter permease GsiD [K13891]
- BV494_03555: diguanylate cyclase [K13891]
- BV494_06705: glutathione ABC transporter permease GsiD [K13891]
- BV494_02350: glutathione ABC transporter ATP-binding protein GsiA [K13892]
- BV494_06720: glutathione ABC transporter ATP-binding protein GsiA [K13892]
- BV494_01980: ABC transporter substrate-binding protein [K13893]
- BV494_01975: microcin ABC transporter permease [K13894]
- BV494_01970: microcin ABC transporter permease [K13895]
- BV494_01965: microcin C ABC transporter ATP-binding protein YejF [K13896]
- BV494_05105: Fe3+-siderophore ABC transporter substrate-binding protein [K23227]
- BV494_13120: iron-hydroxamate transporter substrate-binding subunit [K23227]
- BV494_05100: Fe3+-hydroxamate ABC transporter permease FhuB [K23228]
- BV494_13115: Fe3+-hydroxamate ABC transporter permease FhuB [K23228]
- BV494_13125: iron-hydroxamate transporter ATP-binding subunit [K10829; EC 7.2.2.16]
- BV494_13090: vitamin B12 ABC transporter substrate-binding protein BtuF [K06858]
- BV494_08925: vitamin B12 ABC transporter permease BtuC [K06073]
- BV494_08915: vitamin B12 ABC transporter ATP-binding protein BtuD [K06074; EC 7.6.2.8]
- BV494_04365: zinc ABC transporter substrate-binding protein [K09815]
- BV494_04355: zinc ABC transporter permease [K09816]
- BV494_04360: zinc ABC transporter ATP-binding protein ZnuC [K09817; EC 7.2.2.20]
- BV494_22310: metal ABC transporter substrate-binding protein [K11604]
- BV494_22300: hypothetical protein [K11605]
- BV494_22295: iron ABC transporter permease [K11606]
- BV494_22305: manganese transporter [K11607]
- BV494_07305: autoinducer 2 ABC transporter substrate-binding protein [K10555]
- BV494_07315: autoinducer 2 ABC transporter permease LsrC [K10556]
- BV494_07310: autoinducer 2 import system permease LsrD [K10557]
- BV494_07320: autoinducer 2 ABC transporter ATP-binding protein LsrA [K10558]
- BV494_19895: ABC transporter permease [K09690]
- BV494_09595: lipoprotein transporter subunit LolE [K09808]
- BV494_09605: outer membrane-specific lipoprotein transporter subunit LolC [K09808]
- lolD (BV494_09600): lipoprotein ABC transporter ATP-binding protein LolD [K09810; EC 7.6.2.-]
- BV494_01285: heme exporter protein CcmD [K02196]
- BV494_01280: heme ABC transporter permease [K02195]
- BV494_01275: heme exporter protein CcmB [K02194]
- BV494_01270: heme ABC transporter ATP-binding protein CcmA [K02193; EC 7.6.2.5]
- BV494_19555: lipopolysaccharide ABC transporter permease LptF [K07091]
- BV494_19560: lipopolysaccharide ABC transporter permease LptG [K11720]
- BV494_19070: LPS export ABC transporter ATP-binding protein [K06861; EC 7.5.2.5]
- BV494_17980: cell division protein FtsX [K09811]
- BV494_17975: cell division ATP-binding protein FtsE [K09812]
- BV494_02685: lipid ABC transporter permease/ATP-binding protein [K11085; EC 7.5.2.6]
- BV494_25015: lipid ABC transporter permease/ATP-binding protein [K11085; EC 7.5.2.6]
- BV494_11805: multidrug ABC transporter permease/ATP-binding protein [K18889]
- BV494_11800: multidrug ABC transporter permease/ATP-binding protein [K18890]
- BV494_08500: colicin V synthesis protein [K13409]
- BV494_15980: multidrug ABC transporter ATP-binding protein [K18893]
- BV494_01830: type I secretion system permease/ATPase [K12541]
- BV494_05410: type I secretion system permease/ATPase [K12541]
- BV494_02560: cysteine/glutathione ABC transporter ATP-binding protein/permease CydC [K16012]
- BV494_02565: cysteine/glutathione ABC transporter permease/ATP-binding protein CydD [K16013]
- BV494_07645: macrolide ABC transporter permease/ATP-binding protein MacB [K05685; EC 7.6.2.-]
- BV494_24400: macrolide ABC transporter permease/ATP-binding protein MacB [K05685; EC 7.6.2.-]
- BV494_07455: multidrug ABC transporter permease/ATP-binding protein [K06159]
- BV494_20980: ABC transporter ATP-binding protein [K02471]
- BV494_24295: ABC transporter ATP-binding protein [K02471]
